MapMan bin: Cell cycle organisation > germline development > male germ cell division > regulatory factor (DAZ)
Species: Medicago truncatula
Database: MapMan bin assignment (PLAZA 5.0)
Identifier: 13.7.1.2
Parent bin: Cell cycle organisation > germline development > male germ cell division

Genes assigned to this bin (2):
- Medtr5g099040
- Medtr5g062300
